Amino acid metabolism > biosynthesis > serine family > non-photorespiratory serine > phosphoglycerate dehydrogenase
Vaccinium macrocarpon, MapMan bin assignment (PLAZA 5.0)

Identifier: 4.1.4.1.1
Parent bin: Amino acid metabolism > biosynthesis > serine family > non-photorespiratory serine

Genes assigned to this bin (6):
vmacro17064 vmacro19523 vmacro21484 vmacro23440 vmacro19522 vmacro23439
